Khnyn
Organism: Mus musculus (translated from human by orthology)
Evidence: text mining, prediction, high-throughput screens or automatic expansion of pathway diagrams; not curated as such by hand
Identifier: Q80U38
Protein name: Protein KHNYN

Text-mined or predicted regulation:
Egf (Pro-epidermal growth factor) acts on Khnyn [BEL-Large-Corpus; PMID 17081983]
Transcription factors without a cited paper, each regulates transcription of Khnyn: Atf3, Ep300, Esrra, Hnf4g, Jund, Ppargc1a, Rad21, Tcf12 [ENCODE-proximal]; Ctcf, Hnf4a [ENCODE-proximal, PAZAR, DoRothEA confidence D]; Ets1, Foxa1, Spi1, Tfap2c [PAZAR, DoRothEA confidence D]; Znf207 [ReMap, DoRothEA confidence D]
Phosphorylation at Ser349 by Egf [BEL-Large-Corpus; PMID 17081983]
Phosphorylation at Ser355 by Egf [BEL-Large-Corpus; PMID 17081983]